MapMan bin: Protein biosynthesis > organelle machinery > mitochondrial ribosome > large ribosomal subunit proteome > component mtRPL10 or psRPL10
Species: Saccharum spontaneum
Database: MapMan bin assignment (PLAZA 5.0)
Identifier: 17.7.1.1.10
Parent bin: Protein biosynthesis > organelle machinery > mitochondrial ribosome > large ribosomal subunit proteome

Genes assigned to this bin (5):
Sspon.01G0007510-1A, Sspon.01G0007510-2B, Sspon.07G0014690-1A, Sspon.07G0014690-1P, Sspon.07G0014690-2C
